One subsystem of EMBL GEMs Mycobacterium malmoense IP1130001, a genome-scale metabolic model of Mycobacterium malmoense IP1130001: 4 reactions and 4 genes.
The model file names no subsystems; reactions are grouped by the subsystem or pathway that their identifiers have in BiGG, VMH, KEGG or MetaCyc, so a group may be only a fragment of its pathway.

- 2 Flavodoxin reduced + H+ + NADH + 2 NADP+ <-> 2 Flavodoxin semi oxidized + NAD+ + 2 NADPH in the cytosol. Flavodoxin : nadp reductase, no gene assigned.
- 2 H+ [cytosol] + H2 [cytosol] + Menaquinone 8 [cytosol] -> Menaquinol 8 [cytosol] + 2 H+ [extracellular space]. Hydrogenase (menaquinone8: 2 protons), encoded by WP_083010002.1 and WP_083010003.1.
- 3 H+ [cytosol] + NADH [cytosol] + Ubiquinone [cytosol] -> NAD+ [cytosol] + 2 H+ [extracellular space] + Ubiquinol [cytosol]. NADH dehydrogenase, encoded by WP_071512515.1.
- FADH2 + Ubiquinone -> FAD + Ubiquinol in the cytosol. Succinate dehydrogenase cytochrome b, encoded by WP_083012624.1.

Subsystem: Energy Metabolism